AGORA2 Christensenella massiliensis Marseille P2438: Vitamin B12 metabolism
Organism: Christensenella massiliensis Marseille P2438
8 reactions and 3 genes.

1. Cobinamide adenyltransferase, EC 2.5.1.17
   ATP + Cobinamide + H+ <-> Adenosyl cobinamide + triphosphate(5-)  (cytosol)
   Genes: BN6468_RS10415

2. Adenosyl cobinamide kinase, EC 2.7.1.156
   Adenosyl cobinamide + ATP -> Adenosyl cobinamide phosphate + ADP + H+  (cytosol)
   Genes: BN6468_RS11645

3. Adenosyl cobinamide phosphate guanyltransferase, EC 2.7.1.156
   Adenosyl cobinamide phosphate + GTP + H+ -> Adenosine-GDP-cobinamide + Diphosphate  (cytosol)
   Genes: BN6468_RS11645

4. Adenosylcobalamin 5-phosphate synthase, EC 3.1.3.73
   Adenosine-GDP-cobinamide + N1-(alpha-D-ribosyl)-5,6-dimethylbenzimidazole -> Adenosylcobalamin + GMP + H+  (cytosol)
   Genes: BN6468_RS04945

5. Adenosyl cobinamide kinase (GTP), EC 2.7.1.156
   Adenosyl cobinamide + GTP -> Adenosyl cobinamide phosphate + GDP + H+  (cytosol)
   Genes: BN6468_RS11645

6. Oxygen Independent coproporphyrinogen-III oxidase, EC 1.3.99.22
   2 S-Adenosyl-L-methionine + Coproporphyrinogen III -> 2 CO2 + 2 5-Deoxyadenosine + 2 L-methionine + Protoporphyrinogen IX  (cytosol)

7. cob(I)yrinic acid a,c-diamide adenosyltransferase, EC 2.5.1.17
   ATP + Cob(I)yrinate a,c diamide + H+ -> Adenosyl cobyrinate diamide + triphosphate(5-)  (cytosol)
   Genes: BN6468_RS10415

8. alpha-ribazole 5-phosphate phosphatase, EC 3.1.3.-
   N1-(5-Phospho-alpha-D-ribosyl)-5,6-dimethylbenzimidazole + H2O -> phosphate + N1-(alpha-D-ribosyl)-5,6-dimethylbenzimidazole  (cytosol)